Organism: Saccharomyces cerevisiae

Inferred computationally, by protein orthology, from the curated human pathway; names of forms and residue numbers follow that pathway's proteins.

Steps (the source gives no order):

Step 1: Group 3 - Selective Cl- transport
Reaction: Cl- [extracellular region] => Cl- [cytosol]
Enzyme or catalyst: SLC26 chloride transporters [plasma membrane], chloride channel activity
Where:
  SLC26 chloride transporters = any of Homologues of SLC26A7, Homologues of SLC26A9
  Homologues of SLC26A7 = any of SUL1(1-656), SUL2(1-656)
  Homologues of SLC26A9 = any of SUL1(1-791), SUL2(1-791)
PMID: 17673510, 11829495, 11834742, 15591059

Step 2: SLC26A3,6 exchange Cl- for HCO3-
Reaction: Cl- [extracellular region] + HCO3- [cytosol] => HCO3- [extracellular region] + Cl- [cytosol]
Enzyme or catalyst: SLC26A3,6 [plasma membrane], solute:inorganic anion antiporter activity
Where:
  HCO3- = hydrogencarbonate
  SLC26A3,6 = any of Homologues of SLC26A3, Homologues of SLC26A6
  Homologues of SLC26A3 = any of SUL1(1-764), SUL2(1-764)
  Homologues of SLC26A6 = any of SUL1(1-759), SUL2(1-759)
PMID: 8896562, 7683425, 11834742, 11247665

Step 3: SLC26A1,2 cotransport SO4(2-), anion from extracellular region to cytosol
Reaction: SO4(2-) [extracellular region] + SLC26A1,2 cargo [cytosol] => SO4(2-) [cytosol] + SLC26A1,2 cargo [extracellular region]
Enzyme or catalyst: SLC26A1,2 [plasma membrane], sulfate transmembrane transporter activity
Where:
  SO4(2-) = sulfate
  SLC26A1,2 cargo = any of Cl-, HCO3-, oxalate, thiosulfate
  SLC26A1,2 = any of Homologues of SLC26A1, Homologues of SLC26A2
  Homologues of SLC26A1 = any of SUL1(1-701), SUL2(1-701)
  Homologues of SLC26A2 = any of SUL1, SUL2
PMID: 12759755, 8300633, 7923357, 11241838, 23506885, 12713736
Leads on, in another pathway, to: Activation of inorganic sulfate forms APS

Step 4: SLC26A4 exports I- to follicular lumen
Reaction: Cl- [extracellular region] + I- [cytosol] => I- [extracellular region] + Cl- [cytosol]
Enzyme or catalyst: Homologues of SLC26A4 [plasma membrane], iodide transmembrane transporter activity
Where:
  I- = iodide
  Homologues of SLC26A4 = any of SUL1(1-780), SUL2(1-780)
PMID: 34345941, 15155570, 16914891, 24051746

Step 5: SLC26A11 transports SO4(2-) from extracellular region to cytosol
Reaction: SO4(2-) [extracellular region] => SO4(2-) [cytosol]
Enzyme or catalyst: SUL1(1-606) [plasma membrane], sulfate transmembrane transporter activity
PMID: 12626430

Members (2): SUL1, SUL2

These steps make up the pathway: Inorganic anion exchange by SLC26 transporters
Reactome R-SCE-427601

Parent pathway: SLC-mediated transport of inorganic anions

PMID: 12759755, 18400693